Cyanoamino acid metabolism - Tsukamurella paurometabola
KEGG pathway tpr00460
Organism: Tsukamurella paurometabola (Prokaryotes > Bacteria > Actinomycetota > Tsukamurella)
The steps and any description are KEGG's general ones. This genome's genes are matched to them by orthology.
Class: Metabolism > Metabolism of other amino acids

[Reactions]
Formamide => Ammonia. Formamide + H2O <=> Formate + Ammonia (R00524, EC 3.5.1.49). Catalysed by formamidase: Tpau_1721.
L-Asparagine => L-Aspartate. L-Asparagine + H2O <=> L-Aspartate + Ammonia (R00485, EC 3.5.1.1). Catalysed by L-asparaginase: Tpau_2631.
3-Cyano-L-alanine => gamma-Glutamyl-beta-cyanoalanine. 3-Cyano-L-alanine + L-Glutamate <=> gamma-Glutamyl-beta-cyanoalanine + H2O (R03970, EC 2.3.2.2). Catalysed by gamma-glutamyltranspeptidase / glutathione hydrolase: Tpau_2546.
3-Aminopropiononitrile => gamma-Glutamyl-beta-aminopropiononitrile. 3-Aminopropiononitrile + L-Glutamate <=> gamma-Glutamyl-beta-aminopropiononitrile + H2O (R03971, EC 2.3.2.2). Catalysed by gamma-glutamyltranspeptidase / glutathione hydrolase: Tpau_2546.
Dhurrin => (S)-4-Hydroxymandelonitrile. Dhurrin + H2O <=> (S)-4-Hydroxymandelonitrile + beta-D-Glucose (R10035, EC 3.2.1.21). Catalysed by beta-glucosidase: Tpau_1481.
Glycine <=> L-Serine. 5,10-Methylenetetrahydrofolate + Glycine + H2O <=> Tetrahydrofolate + L-Serine (R00945, EC 2.1.2.1). Catalysed by glycine hydroxymethyltransferase: Tpau_3130.
Prunasin => Mandelonitrile. Prunasin + H2O <=> Mandelonitrile + D-Glucose (R02558, EC 3.2.1.21). Catalysed by beta-glucosidase: Tpau_1481.
Amygdalin => Prunasin. Prunasin + D-Glucose <=> Amygdalin + H2O (R02985, EC 3.2.1.21). Catalysed by beta-glucosidase: Tpau_1481.
Lotaustralin => (2R)-2-Hydroxy-2-methylbutanenitrile. Lotaustralin + H2O <=> (2R)-2-Hydroxy-2-methylbutanenitrile + beta-D-Glucose (R10039, EC 3.2.1.21). Catalysed by beta-glucosidase: Tpau_1481.
Linamarin => Acetone cyanohydrin. Linamarin + H2O <=> Acetone cyanohydrin + beta-D-Glucose (R10040, EC 3.2.1.21). Catalysed by beta-glucosidase: Tpau_1481.
